MAPK signaling pathway - fly - Xiphophorus couchianus (Monterrey platyfish)
KEGG pathway xco04013
Organism: Xiphophorus couchianus (Monterrey platyfish) (Eukaryotes > Animals > Fishes > other Teleostei)
Projected from a reference pathway through KEGG orthologs, so not all of it need apply to this organism.
Class: Environmental Information Processing > Signal transduction

The mitogen-activated protein kinase (MAPK) signaling cascades that are highly conserved from yeast to mammals use protein phosphorylation to convey signals intracellularly, and play a crucial role in mitosis, apoptosis, motility and metabolism. In fruit fly, three major classes of MAPK pathways have been distinguished with little or no redundancy, including extracellular signal-regulated kinase (ERK) / Rolled, c-Jun N-terminal kinase (JNK) / Bsk, and p38 kinase. Signals from growth factors or mitogens are dominantly transduced by the ERK pathway, whereas the JNK and p38 pathways are activated mostly by environmental stresses. The MAPK signaling cascades are typically linked to regulation of gene expression, because transcription factors are often the targets of regulatory phosphorylation events.

Interactions and regulation (reference wiring, genes placed by orthology)
- Key: -> activation, -| inhibition, => induced expression, =| repressed expression, --- binding, -+- dissociation, ..> indirect effect, -/- lost interaction, ... state change.
- egfra/114136421 [EGFR] -> shc1
- shc1 -> sos2/sos1
- sos2/sos1 -> kras/114160036 [KRAS]
- kras/114160036 [KRAS] -> braf
- braf --- ywhaqb group (ywhaqb, 114135100 [YWHAB_Q_Z], 114144170 [YWHAB_Q_Z], 114147229 [YWHAB_Q_Z], 114155632 [YWHAB_Q_Z])
- braf phosphorylates map2k1
- map2k1 phosphorylates mapk1/114160039 [ERK]
- mapk1/114160039 [ERK] -| cicb/cica; tle3 group (tle3, tle2a, tle2b, tle1, tle3a, 114155155 [GRO]); etv7/etv6 (phosphorylation)
- mapk1/114160039 [ERK] phosphorylates ets1/114157534 [ETS1]
- ets1/114157534 [ETS1] => prox3/prox1/114141041 [PROX1]
- tle3 group =| nr2e1
- cicb/cica =| nr2e1
- etv7/etv6 =| prox3/prox1/114141041 [PROX1]
- rasa1a -| kras/114160036 [KRAS]
- ptpn11b/ptpn11a -> grb2b
- grb2b -> sos2/sos1
- spry2 -| grb2b
- spry2 -> rasa3
- rasa3 -| kras/114160036 [KRAS]
- ppp2cb/ppp2cab/114138792 [PPP2C] dephosphorylates ksr2 and braf
- ksr2 --- ywhaqb group
- cnksr2a/114139042 [CNKSR2]/114153558 [CNKSR2] -> braf
- cnksr2a/114139042 [CNKSR2]/114153558 [CNKSR2] --- samd10a group (samd10a, samd10b, samd12, 114159136 [SAMD10_12])
- ipo7 -> mapk1/114160039 [ERK]
- xpo1b/xpo1a -| etv7/etv6
- siah1 --- tbl1x/tbl1xr1a/114146528 [TBL1]
- siah1 -> ube2d2 group (ube2d2, ube2d2l, ube2d4, 114134621 [UBE2D], 114138579 [UBE2D])
- frk phosphorylates dok2
- src/114135298 [SRC] phosphorylates dok2
- tec phosphorylates dok2
- rreb1a -| jun
- jun => bmp4; pfn1/114146473 [PFN]/114150693 [PFN]; dusp10
- dusp10 -| mapk8a group (mapk8a, mapk9, mapk10, mapk8b) (dephosphorylation)
- mapk8a group phosphorylates jun
- mapk8a group -| etv7/etv6 (phosphorylation)
- etv7/etv6 =| bmp4; pfn1/114146473 [PFN]/114150693 [PFN]; dusp10
- 114151419 [RAC1] group (114151419 [RAC1], 114151420 [RAC1], 114151421 [RAC1], 114160398 [RAC1]) -> tnika/tnikb; map3k9
- tnika/tnikb phosphorylates map3k9 and map3k7/114133938 [MAP3K7]
- tnika/tnikb --- traf6
- traf6 --- map3k7/114133938 [MAP3K7]
- map3k7/114133938 [MAP3K7] phosphorylates map2k7 and map2k4b/map2k4a
- map2k4b/map2k4a phosphorylates mapk8a group
- map2k7 phosphorylates mapk8a group
- map3k9 phosphorylates map2k7
- ppm1ba/ppm1bb -| map3k9; map3k7/114133938 [MAP3K7] (dephosphorylation)
- strn4 group (strn4, strn, strn3, 114144291 [STRN1_3_4]) --- mapk8a group; map2k7; jun
- cyld2 group (cyld2, cyld, cyldl, cyld3) -> traf6
- tab2 --- traf6; map3k7/114133938 [MAP3K7]
- bmp4 -> bmpr1bb/bmpr1ba
- bmpr1bb/bmpr1ba ..> mapk14b group (mapk14b, mapk12a, mapk13, mapk14a, mapk12b, mapk11, 114147906 [P38])
- mapk14b group phosphorylates atf2 and mef2aa
- mapk14b group => tbx2b/114153004 [TBX2] (indirect effect)
- atf2 => duox
- mef2aa => sod2

Genes
- 114157534: transforming protein p54/c-ets-1-like [K02678]
- ets1 (114161883): protein C-ets-1 isoform X1 [K02678]
- sos2 (114134500): son of sevenless homolog 2 isoform X1 [K03099]
- sos1 (114145177): son of sevenless homolog 1 isoform X1 [K03099]
- traf6 (114142760): TNF receptor-associated factor 6 [K03175; EC 2.3.2.27]
- etv7 (114151837): transcription factor ETV7-like isoform X1 [K03211]
- etv6 (114161048): transcription factor ETV6 isoform X1 [K03211]
- rasa1a (114154589): ras GTPase-activating protein 1 [K04352]
- 114136421: melanoma receptor tyrosine-protein kinase isoform X1 [K04361; EC 2.7.10.1]
- egfra (114146596): epidermal growth factor receptor isoform X1 [K04361; EC 2.7.10.1]
- grb2b (114160045): growth factor receptor-bound protein 2 [K04364]
- braf (114161014): serine/threonine-protein kinase B-raf isoform X1 [K04365; EC 2.7.11.1]
- map2k1 (114157072): dual specificity mitogen-activated protein kinase kinase 1 [K04368; EC 2.7.12.2]
- mapk1 (114154145): mitogen-activated protein kinase 1 [K04371; EC 2.7.11.24]
- 114160039: mitogen-activated protein kinase 1-like [K04371; EC 2.7.11.24]
- 114138792: serine/threonine-protein phosphatase 2A catalytic subunit beta isoform-like [K04382; EC 3.1.3.16]
- ppp2cb (114144578): serine/threonine-protein phosphatase 2A catalytic subunit beta isoform isoform X1 [K04382; EC 3.1.3.16]
- ppp2cab (114152467): serine/threonine-protein phosphatase 2A catalytic subunit alpha isoform [K04382; EC 3.1.3.16]
- 114151419: ras-related C3 botulinum toxin substrate 1-like isoform X1 [K04392]
- 114151420: ras-related C3 botulinum toxin substrate 1-like [K04392]
- 114151421: ras-related C3 botulinum toxin substrate 1-like [K04392]
- 114160398: ras-related C3 botulinum toxin substrate 1 [K04392]
- tab2 (114158125): TGF-beta-activated kinase 1 and MAP3K7-binding protein 2 isoform X1 [K04404]
- map3k9 (114134112): mitogen-activated protein kinase kinase kinase 9 isoform X1 [K04417; EC 2.7.11.25]
- 114140993: mitogen-activated protein kinase kinase kinase 5-like isoform X1 [K04426; EC 2.7.11.25]
- map3k5 (114158595): mitogen-activated protein kinase kinase kinase 5 isoform X1 [K04426; EC 2.7.11.25]
- 114133938: mitogen-activated protein kinase kinase kinase 7-like isoform X1 [K04427; EC 2.7.11.25]
- map3k7 (114158518): mitogen-activated protein kinase kinase kinase 7 isoform X1 [K04427; EC 2.7.11.25]
- map3k4 (114137786): mitogen-activated protein kinase kinase kinase 4 isoform X1 [K04428; EC 2.7.11.25]
- map2k4b (114151734): dual specificity mitogen-activated protein kinase kinase 4-like isoform X1 [K04430; EC 2.7.12.2]
- map2k4a (114159409): dual specificity mitogen-activated protein kinase kinase 4 isoform X1 [K04430; EC 2.7.12.2]
- map2k7 (114144382): dual specificity mitogen-activated protein kinase kinase 7 isoform X1 [K04431; EC 2.7.12.2]
- mapk8a (114137669): mitogen-activated protein kinase 8-like isoform X1 [K04440; EC 2.7.11.24]
- mapk9 (114139131): mitogen-activated protein kinase 9-like isoform X1 [K04440; EC 2.7.11.24]
- mapk10 (114150017): mitogen-activated protein kinase 10 isoform X1 [K04440; EC 2.7.11.24]
- mapk8b (114151722): mitogen-activated protein kinase 8 isoform X1 [K04440; EC 2.7.11.24]
- mapk14b (114135071): mitogen-activated protein kinase 14 isoform X1 [K04441; EC 2.7.11.24]
- mapk12a (114136221): mitogen-activated protein kinase 12-like [K04441; EC 2.7.11.24]
- mapk13 (114142233): mitogen-activated protein kinase 13-like [K04441; EC 2.7.11.24]
- mapk14a (114144636): mitogen-activated protein kinase 14A-like [K04441; EC 2.7.11.24]
- 114147906: mitogen-activated protein kinase 12-like [K04441; EC 2.7.11.24]
- mapk12b (114160618): mitogen-activated protein kinase 12-like isoform X1 [K04441; EC 2.7.11.24]
- mapk11 (114161013): mitogen-activated protein kinase 11-like [K04441; EC 2.7.11.24]
- jun (114145916): transcription factor AP-1 [K04448]
- jun (114151264): transcription factor AP-1-like [K04448]
- atf2 (114148083): cyclic AMP-dependent transcription factor ATF-2 isoform X1 [K04450]
- ppm1ba (114137520): protein phosphatase 1B isoform X1 [K04461; EC 3.1.3.16]
- ppm1bb (114151970): protein phosphatase 1B-like isoform X1 [K04461; EC 3.1.3.16]
- tle3 (114143005): transducin-like enhancer protein 3 isoform X1 [K04497]
- tle2a (114150410): transducin-like enhancer protein 1 isoform X1 [K04497]
- tle2b (114150411): transducin-like enhancer protein 4 isoform X1 [K04497]
- tle1 (114154857): transducin-like enhancer protein 1 isoform X1 [K04497]
- 114155155: transducin-like enhancer protein 4 isoform X1 [K04497]
- tle3a (114157494): transducin-like enhancer protein 3-A isoform X1 [K04497]
- siah1 (114161206): E3 ubiquitin-protein ligase SIAH1 isoform X1 [K04506; EC 2.3.2.27]
- 114146528: F-box-like/WD repeat-containing protein TBL1XR1 [K04508]
- tbl1x (114148584): F-box-like/WD repeat-containing protein TBL1X [K04508]
- tbl1xr1a (114150577): F-box-like/WD repeat-containing protein TBL1XR1 [K04508]
- sod2 (114159008): superoxide dismutase [Mn], mitochondrial [K04564; EC 1.15.1.1]
- bmp4 (114134479): bone morphogenetic protein 4 [K04662]
- 114135298: proto-oncogene tyrosine-protein kinase Src isoform X1 [K05704; EC 2.7.10.2]
- src (114140865): proto-oncogene tyrosine-protein kinase Src-like isoform X1 [K05704; EC 2.7.10.2]
- pfn1 (114140657): profilin-1-like [K05759]
- 114146473: profilin-2-like isoform X1 [K05759]
- 114150693: profilin-2-like isoform X1 [K05759]
- shc1 (114140972): SHC-transforming protein 1 [K06279]
- 114134621: ubiquitin-conjugating enzyme E2 D2-like isoform X1 [K06689; EC 2.3.2.23]
- 114138579: ubiquitin-conjugating enzyme E2 D2-like [K06689; EC 2.3.2.23]
- ube2d2 (114139358): ubiquitin-conjugating enzyme E2 D2 [K06689; EC 2.3.2.23]
- ube2d2l (114139465): ubiquitin-conjugating enzyme E2 2-like [K06689; EC 2.3.2.23]
- ube2d4 (114154558): ubiquitin-conjugating enzyme E2 D4 isoform X1 [K06689; EC 2.3.2.23]
- ptpn11b (114147980): tyrosine-protein phosphatase non-receptor type 11-like [K07293; EC 3.1.3.48]
- ptpn11a (114149733): tyrosine-protein phosphatase non-receptor type 11 [K07293; EC 3.1.3.48]
- tec (114156889): tyrosine-protein kinase Tec [K07364; EC 2.7.10.2]
- kras (114156567): GTPase KRas isoform X1 [K07827]
- 114160036: GTPase HRas-like [K07827]
- nr2e1 (114158233): nuclear receptor subfamily 2 group E member 1 [K08545]
- cyld2 (114136236): ubiquitin carboxyl-terminal hydrolase CYLD-like [K08601; EC 3.4.19.12]
- cyld (114142957): ubiquitin carboxyl-terminal hydrolase CYLD isoform X1 [K08601; EC 3.4.19.12]
- cyldl (114151328): ubiquitin carboxyl-terminal hydrolase CYLD-like [K08601; EC 3.4.19.12]
- cyld3 (114157097): ubiquitin carboxyl-terminal hydrolase CYLD-like [K08601; EC 3.4.19.12]
- tnika (114133892): TRAF2 and NCK-interacting protein kinase isoform X1 [K08840; EC 2.7.11.1]
- tnikb (114136416): TRAF2 and NCK-interacting protein kinase-like isoform X1 [K08840; EC 2.7.11.1]
- frk (114158825): tyrosine-protein kinase SRK2-like [K08892; EC 2.7.10.2]
- mef2aa (114151634): myocyte-specific enhancer factor 2A isoform X1 [K09260]
- 114153004: T-box transcription factor TBX3-like [K10176]
- tbx2b (114161522): T-box transcription factor TBX2 isoform X1 [K10176]
- rasa3 (114143289): Ras GTPase-activating protein 3 [K12380]
- duox (114151766): dual oxidase 1 [K13411; EC 1.6.3.1, 1.11.1.-]
- bmpr1bb (114149477): bone morphogenetic protein receptor type-1B-like [K13578; EC 2.7.11.30]
- bmpr1ba (114154918): bone morphogenetic protein receptor type-1B isoform X1 [K13578; EC 2.7.11.30]
- xpo1b (114137378): exportin-1 isoform X1 [K14290]
- xpo1a (114145183): exportin-1 [K14290]
- ywhaqb (114134249): 14-3-3 protein beta/alpha-1-like isoform X1 [K16197]
- 114135100: 14-3-3 protein beta/alpha-1-like [K16197]
- 114144170: 14-3-3 protein zeta/delta-like [K16197]
- 114147229: 14-3-3 protein beta/alpha-1 [K16197]
- 114155632: 14-3-3 protein beta/alpha-B-like [K16197]
- spry2 (114141074): protein sprouty homolog 2 [K17383]
- cnksr2a (114136799): connector enhancer of kinase suppressor of ras 2 isoform X1 [K17536]
- 114139042: connector enhancer of kinase suppressor of ras 2-like isoform X1 [K17536]
- 114153558: connector enhancer of kinase suppressor of ras 2-like isoform X1 [K17536]
- strn4 (114133221): striatin 1/3/4 [K17608]
- strn (114138524): striatin 1/3/4 [K17608]
- 114144291: striatin 1/3/4 [K17608]
- strn3 (114155715): striatin 1/3/4 [K17608]
- ksr2 (114154908): kinase suppressor of Ras 2 isoform X1 [K18529; EC 2.7.11.1]
- rreb1a (114136411): ras-responsive element-binding protein 1 isoform X1 [K20210]
- 114141041: prospero homeobox protein 1-like [K20211]
- prox3 (114157402): prospero homeobox protein 1-like isoform X1 [K20211]
- prox1 (114158736): prospero homeobox protein 1 [K20211]
- dusp10 (114158781): dual specificity protein phosphatase 10 [K20216; EC 3.1.3.16, 3.1.3.48]
- ipo7 (114143008): importin-7 [K20223]
- cicb (114138817): protein capicua homolog isoform X1 [K20225]
- cica (114155720): protein capicua homolog isoform X1 [K20225]
- dok2 (114145289): docking protein 2-like [K20234]
- samd10a (114141018): sterile alpha motif domain-containing protein 10/12 [K28209]
- samd10b (114147842): sterile alpha motif domain-containing protein 10/12 [K28209]
- samd12 (114156656): sterile alpha motif domain-containing protein 10/12 [K28209]
- 114159136: sterile alpha motif domain-containing protein 10/12 [K28209]
